Gut microbiome atlas model msp_0784: Drug metabolism - other enzymes
Organism: unclassified Ruminococcaceae (metagenomic species pangenome msp_0784)
10 reactions.
The model file names no subsystems; reactions are grouped by the subsystem or pathway that their identifiers have in BiGG, VMH, KEGG or MetaCyc, so a group may be only a fragment of its pathway.

1. 5'-deoxy-5-fluorocytidine aminohydrolase (rxn11749), EC 3.5.4.5
   NH3 + Doxifluridine -> H2O + H+ + 5'-Deoxy-5-fluorocytidine  (cytosol)

2. 5-fluorouridine monophosphate:diphosphate (rxn11759), EC 2.4.2.10
   PRPP + 5-FU -> PPi + 5-Fluorouridine monophosphate  (cytosol)

3. ATP:5-fluorouridine 5'-phosphotransferase (rxn11760), EC 2.7.1.48
   ATP + 5-Fluorouridine <-> ADP + 5-Fluorouridine monophosphate  (cytosol)

4. ATP:5-fluorodeoxyuridine 5'-phosphotransferase (rxn11761), EC 2.7.1.21
   ATP + Floxuridine -> ADP + 5-Fluorodeoxyuridine monophosphate  (cytosol)

5. 6-thioinosine 5'-monophosphate:diphosphate (rxn11765), EC 2.4.2.8
   PRPP + Mercaptopurine <-> PPi + 6-Thioinosine 5'-monophosphate  (cytosol)

6. 6-thioinosine 5'-monophosphate:NAD+ oxidoreductase (rxn11768), EC 1.1.1.205
   H2O + NAD + 6-Thioinosine 5'-monophosphate <-> NADH + H+ + 6-Thioxanthine 5'-monophosphate  (cytosol)

7. 6-methylthiopurine 5'-monophosphate ribonucleotide:diphosphate (rxn11766), EC 2.4.2.8
   PRPP + 6-Methylmercaptopurine -> PPi + 6-Methylthioinosine-5'-monophosphate  (cytosol)

8. 6-thioguanosine monophosphate:diphosphate (rxn11773), EC 2.4.2.8
   PRPP + Thioguanine <-> PPi + 6-Thioguanosine monophosphate  (cytosol)

9. 6-thioxanthine 5'-monophosphate:L-glutamine amido-ligase (rxn11772), EC 6.3.5.2
   PPi + AMP + L-Glutamate + H+ + 6-Thioguanosine monophosphate -> H2O + ATP + L-Glutamine + 6-Thioxanthine 5'-monophosphate  (cytosol)

10. SN38 glucuronide glucuronosohydrolase (rxn11788), EC 3.2.1.31
   H2O + SN-38G -> Glucuronate + SN-38  (cytosol)